A KEGG organism pathway
Organism: Oceanobacillus iheyensis (Prokaryotes > Bacteria > Bacilli > Oceanobacillus)
Derived from the reference map by orthology, which does not show that the pathway is active here.

Reactions
  L-Methionine => S-Adenosyl-L-methionine. Orthophosphate + Diphosphate + S-Adenosyl-L-methionine <=> ATP + L-Methionine + H2O (R00177, EC 2.5.1.6). Catalysed by S-adenosylmethionine synthetase: metK (OB2314).
  cis-beta-D-Glucosyl-2-hydroxycinnamate => cis-2-Hydroxycinnamate. cis-beta-D-Glucosyl-2-hydroxycinnamate + H2O <=> cis-2-Hydroxycinnamate + D-Glucose (R04998, EC 3.2.1.21). Catalysed by beta-glucosidase: OB0779.
  3-Dehydroshikimate => 3,5-Dehydroshikimate. 3-Dehydroshikimate + NADP+ <=> 3,5-Dehydroshikimate + NADPH + H+ (R12885, EC 1.1.1.25). Catalysed by shikimate dehydrogenase: OB1987.

Name of this pathway: Biosynthesis of various plant secondary metabolites - Oceanobacillus iheyensis
KEGG pathway oih00999
Class: Metabolism > Biosynthesis of other secondary metabolites
